Anaplerotic Reactions in Kerstersia gyiorum CG1
Subsystem of EMBL GEMs Kerstersia gyiorum CG1, a genome-scale metabolic model of Kerstersia gyiorum CG1. It holds 6 reactions and 8 genes.
The model file names no subsystems; reactions are grouped by the subsystem or pathway that their identifiers have in BiGG, VMH, KEGG or MetaCyc, so a group may be only a fragment of its pathway.

reaction | equation | compartment | EC | gene rule | PMID
ICL: Isocitrate lyase | Isocitrate -> Glyoxylate + Succinate | cytosol | 4.1.3.1 | aceA [WP_068370185_1] | -
MALS: Malate synthase | Acetyl-CoA + Glyoxylate + H2O -> Coenzyme A + H+ + L-Malate | cytosol | 2.3.3.9 | WP_068366573.1 | -
ME2: Malic enzyme (NADP) | L-Malate + Nicotinamide adenine dinucleotide phosphate -> CO2 + Nicotinamide adenine dinucleotide phosphate - reduced + Pyruvate | cytosol | 1.1.1.40 | ACEW7X_RS11280 [WP_068370184_1] | -
PPA: Inorganic diphosphatase | H2O + Diphosphate -> H+ + 2 Phosphate | cytosol | 3.6.1.1 | ppa [WP_068369065_1] or surE [WP_068369555_1] or ppx [WP_068370219_1] or ACEW7X_RS00260 [WP_068373698_1] | -
PPA2: Inorganic triphosphatase | H2O + Inorganic triphosphate -> H+ + Phosphate + Diphosphate | cytosol | 3.6.1.25 | surE [WP_068369555_1] or ppx [WP_068370219_1] or ACEW7X_RS00260 [WP_068373698_1] | -
PPC: Phosphoenolpyruvate carboxylase | CO2 + H2O + Phosphoenolpyruvate -> H+ + Oxaloacetate + Phosphate | cytosol | 4.1.1.31 | ppc [WP_083969651_1] | -